# Lipoic acid metabolism - Oceanirhabdus sp. W0125-5
KEGG pathway ocw00785
Organism: Oceanirhabdus sp. W0125-5 (Prokaryotes > Bacteria > Clostridia > Oceanirhabdus)
Derived from the reference map by orthology, which does not show that the pathway is active here.
Only part of this genome's gene assignments is listed here.
Class: Metabolism > Metabolism of cofactors and vitamins

## Reactions
* Enzyme N6-(dihydrolipoyl)lysine <=> Enzyme N6-(lipoyl)lysine. Enzyme N6-(dihydrolipoyl)lysine + NAD+ <=> Enzyme N6-(lipoyl)lysine + NADH + H+ (R07618, EC 1.8.1.4). Catalysed by dihydrolipoyl dehydrogenase: lpdA (OW730_22385).
* Dihydrolipoylprotein <=> Lipoylprotein. Dihydrolipoylprotein + NAD+ <=> Lipoylprotein + NADH + H+ (R03815, EC 1.8.1.4). Catalysed by dihydrolipoyl dehydrogenase: lpdA.

## Modules complete in this genome
* Pyruvate oxidation, pyruvate => acetyl-CoA (M00307)
